MapMan bin: Protein biosynthesis > translation initiation > mRNA loading > mRNA unwinding factor (eIF4B)
Species: Miscanthus sinensis
Database: MapMan bin assignment (PLAZA 5.0)
Identifier: 17.4.2.2
Parent bin: Protein biosynthesis > translation initiation > mRNA loading

Genes assigned to this bin (3):
- Misin11G115000
- MisinT343500
- Misin12G121800
